One subsystem of EMBL GEMs Sulfitobacter pontiacus DSM 10014, a genome-scale metabolic model of Sulfitobacter pontiacus DSM 10014: 5 reactions and 2 genes.
The model file names no subsystems; reactions are grouped by the subsystem or pathway that their identifiers have in BiGG, VMH, KEGG or MetaCyc, so a group may be only a fragment of its pathway.

1. DCPDPS
   Farnesyl diphosphate + 7 Isopentenyl diphosphate → 7 Diphosphate + (E,E,E,E,E,E,E,Z,Z) Decaprenyl diphosphate  (cytosol)

2. UDPDPS2
   Isopentenyl diphosphate + (E,E,E,E,E,E,E,Z,Z) Decaprenyl diphosphate → Diphosphate + Undecaprenyl diphosphate  (cytosol)
   Genes: uppS [WP_005853406_1]

3. Decaprenyl synthase, EC 2.5.1.91
   Farnesyl diphosphate + 7 Isopentenyl diphosphate → 7 Diphosphate + All trans Decaprenyl diphosphate  (cytosol)
   Genes: uppS [WP_005853406_1]

4. Undecaprenyl-diphosphate synthase
   Isopentenyl diphosphate + All trans Decaprenyl diphosphate → Diphosphate + Undecaprenyl diphosphate  (cytosol)
   Genes: uppS [WP_005853406_1]

5. 2C-methyl-D-erythritol 2,4 cyclodiphosphate dehydratase
   2-C-methyl-D-erythritol 2,4-cyclodiphosphate + H+ → 1-hydroxy-2-methyl-2-(E)-butenyl 4-diphosphate + H2O  (cytosol)
   Genes: ispG [WP_074635003_1]

Subsystem: Polyprenyl Metabolism